MapMan bin: Protein modification > phosphorylation > protein kinase (Haspin)
Species: Saccharum spontaneum
Database: MapMan bin assignment (PLAZA 5.0)
Identifier: 18.4.11
Parent bin: Protein modification > phosphorylation

Genes assigned to this bin (2):
- Sspon.02G0002520-1A
- Sspon.02G0002520-2C
